Murein Biosynthesis in Albidovulum xiamenense CGMCC 1 10789
Subsystem of EMBL GEMs Albidovulum xiamenense CGMCC 1 10789, a genome-scale metabolic model of Albidovulum xiamenense CGMCC 1 10789. It holds 11 reactions and 8 genes.
The model file names no subsystems; reactions are grouped by the subsystem or pathway that their identifiers have in BiGG, VMH, KEGG or MetaCyc, so a group may be only a fragment of its pathway.

reaction | equation | compartment | EC | gene rule | PMID
Murein D,D-carboxypeptidase (murein5p3p) (periplasm) | H2O + Two linked disacharide pentapeptide and tripeptide murein units (uncrosslinked, middle of chain) => D-Alanine + Two linked disacharide tetrapeptide and tripeptide murein units (uncrosslinked, middle of chain) | periplasm | 3.4.16.4 | WP_092498044.1 or WP_092498394.1 or WP_092498601.1 | -
Murein polymerizing transglycosylase | 2 Undecaprenyl-diphospho-N-acetylmuramoyl-(N-acetylglucosamine)-L-ala-D-glu-meso-2,6-diaminopimeloyl-D-ala-D-ala [cytosol] => 2 H+ [cytosol] + 2 Undecaprenyl diphosphate [cytosol] + Two linked disacharide pentapeptide murein units (uncrosslinked, middle of chain) [periplasm] | several | - | WP_092497434.1 or WP_092499176.1 or WP_092500020.1 | -
Murein crosslinking transpeptidase 1A:(A2pm->D-ala) (periplasm) | Two linked disacharide pentapeptide murein units (uncrosslinked, middle of chain) => D-Alanine + Two disacharide linked murein units, pentapeptide crosslinked tetrapeptide (A2pm->D-ala) (middle of chain) | periplasm | - | WP_092497434.1 or WP_092500020.1 or WP_092500472.1 | -
Murein D,D-carboxypeptidase (murein5px4p) (periplasm) | H2O + Two disacharide linked murein units, pentapeptide crosslinked tetrapeptide (A2pm->D-ala) (middle of chain) => D-Alanine + Two disacharide linked murein units, tetrapeptide corsslinked tetrapeptide (A2pm->D-ala) (middle of chain) | periplasm | 3.4.16.4 | WP_092498044.1 or WP_092498394.1 or WP_092498601.1 | -
Murein crosslinking transpeptidase 1B:(A2pm->A2pm) (periplasm) | Two linked disacharide pentapeptide murein units (uncrosslinked, middle of chain) => D-Alanyl-D-alanine + Two disacharide linked murein units, pentapeptide corsslinked tripeptide (A2pm->A2pm) (middle of chain) | periplasm | - | WP_092497434.1 or WP_092500020.1 or WP_092500472.1 | -
Murein L,D-carboxypeptidase (murein5px3p) (periplasm) | H2O + Two disacharide linked murein units, pentapeptide corsslinked tripeptide (A2pm->A2pm) (middle of chain) => D-Alanyl-D-alanine + Two disacharide linked murein units, tripeptide crosslinked tripeptide (A2pm->A2pm) (middle of chain) | periplasm | 3.4.17.13 | - | -
Murein D,D-carboxypeptidase (murein5p5p) (periplasm) | H2O + Two linked disacharide pentapeptide murein units (uncrosslinked, middle of chain) => D-Alanine + Two linked disacharide pentapeptide and tetrapeptide murein units (uncrosslinked, middle of chain) | periplasm | 3.4.16.4 | WP_092498044.1 or WP_092498394.1 or WP_092498601.1 | -
Murein D,D-carboxypeptidase (murein5p4p) (periplasm) | H2O + Two linked disacharide pentapeptide and tetrapeptide murein units (uncrosslinked, middle of chain) => D-Alanine + Two linked disacharide tetrapeptide murein units (uncrosslinked, middle of chain) | periplasm | 3.4.16.4 | WP_092498044.1 or WP_092498394.1 or WP_092498601.1 | -
Murein polymerizing transglycosylase 2 (three linked units) | Undecaprenyl-diphospho-N-acetylmuramoyl-(N-acetylglucosamine)-L-ala-D-glu-meso-2,6-diaminopimeloyl-D-ala-D-ala [cytosol] + Two linked disacharide pentapeptide murein units (uncrosslinked, middle of chain) [periplasm] => H+ [cytosol] + Undecaprenyl diphosphate [cytosol] + Three linked disacharide pentapeptide murein units (uncrosslinked, middle of chain) [periplasm] | several | - | WP_092497434.1 or WP_092497912.1 or WP_092500020.1 | -
Murein crosslinking transpeptidase 1A:(A2pm->D-ala) (periplasm) | Three linked disacharide pentapeptide murein units (uncrosslinked, middle of chain) => 2 D-Alanine + Three disacharide linked murein units (pentapeptide crosslinked tetrapeptide (A2pm->D-ala) tetrapeptide corsslinked tetrapeptide (A2pm->D-ala)) (middle of chain) | periplasm | - | WP_092497434.1 or WP_092500020.1 or WP_092500472.1 | -
Murein D,D-carboxypeptidase (murein5px4px4p) (periplasm) | H2O + Three disacharide linked murein units (pentapeptide crosslinked tetrapeptide (A2pm->D-ala) tetrapeptide corsslinked tetrapeptide (A2pm->D-ala)) (middle of chain) => D-Alanine + Three disacharide linked murein units (tetrapeptide crosslinked tetrapeptide (A2pm->D-ala) & tetrapeptide corsslinked tetrapeptide (A2pm->D-ala)) (middle of chain) | periplasm | 3.4.16.4 | WP_092498044.1 or WP_092498394.1 or WP_092498601.1 | -